Organism: Sequoiadendron giganteum
Source: MapMan bin assignment (PLAZA 5.0)

Genes assigned to this bin (2):
- SEGI_06251
- SEGI_29430

MapMan bin: External stimuli response > symbiont > symbiosis signalling pathway > LysM receptor kinase (NFR5/NFP)
Identifier: 26.10.1.2
Parent bin: External stimuli response > symbiont > symbiosis signalling pathway
